Pentose phosphate pathway in Komagataeibacter rhaeticus

Class: Carbohydrate degradation. Proteins placed by automatic annotation (unreviewed entries).

Sub-pathway: D-ribose 5-phosphate from D-ribulose 5-phosphate (non-oxidative stage)
Step 1 of 1: ribose-5-phosphate isomerase (EC 5.3.1.6). Genes: rpiA (GWK63_01330, A0A181C711)
  aldehydo-D-ribose 5-phosphate = D-ribulose 5-phosphate [RHEA:14657]

Sub-pathway: D-glyceraldehyde 3-phosphate and beta-D-fructose 6-phosphate from D-ribose 5-phosphate and D-xylulose 5-phosphate (non-oxidative stage)
Step 2 of 3: transaldolase (EC 2.2.1.2). Genes: tal (GWK63_01300, A0A181C6Z8), tal (GWK63_14815, A0A181CEK8)
  D-sedoheptulose 7-phosphate + D-glyceraldehyde 3-phosphate = D-erythrose 4-phosphate + beta-D-fructose 6-phosphate [RHEA:17053]

Sub-pathway: D-ribulose 5-phosphate from D-glucose 6-phosphate (oxidative stage)
Step 1 of 3: glucose-6-phosphate dehydrogenase (NADP(+)) (EC 1.1.1.49); glucose-6-phosphate dehydrogenase [NAD(P)(+)] (EC 1.1.1.363). Genes: zwf (GWK63_00820, A0A181C6Q7), zwf (GWK63_09885, A0A181CBT6), zwf (GWK63_01310, A0A858JIQ2)
  D-glucose 6-phosphate + NADP(+) = 6-phospho-D-glucono-1,5-lactone + NADPH + H(+) [RHEA:15841]
Step 2 of 3: 6-phosphogluconolactonase (EC 3.1.1.31). Genes: pgl (GWK63_01325, A0A858JGA1)
  6-phospho-D-glucono-1,5-lactone + H2O = 6-phospho-D-gluconate + H(+) [RHEA:12556]

Not placed at a step:
Other members. Genes: gnd (GWK63_01305, A0A181C717)
